Organism: Allium sativum
Source: MapMan bin assignment (PLAZA 5.0)

Genes assigned to this bin (4):
Asa2G05874 Asa4G02988 Asa5G04964 Asa8G03875

MapMan bin: Protein homeostasis > ubiquitin-proteasome system > ubiquitin-fold protein conjugation > Cullin-based ubiquitylation complexes > SKP1-CUL1-FBX (SCF) E3 ubiquitin ligase complexes > UBQ-E2-recruiting component RBX1
Identifier: 19.2.2.8.1.3
Parent bin: Protein homeostasis > ubiquitin-proteasome system > ubiquitin-fold protein conjugation > Cullin-based ubiquitylation complexes > SKP1-CUL1-FBX (SCF) E3 ubiquitin ligase complexes
